L-proline biosynthesis in Serinus canaria

Class: Amino-acid biosynthesis. Proteins placed by automatic annotation (unreviewed entries).

Sub-pathway: L-glutamate 5-semialdehyde from L-glutamate
Step 2 of 2: glutamate-5-semialdehyde dehydrogenase (EC 1.2.1.41); glutamate 5-kinase (EC 2.7.2.11). Genes: ALDH18A1 (A0A8C9N8A1)
  L-glutamate 5-semialdehyde + phosphate + NADP(+) = L-glutamyl 5-phosphate + NADPH + H(+) [RHEA:19541]
  L-glutamate + ATP = L-glutamyl 5-phosphate + ADP [RHEA:14877]

Sub-pathway: L-glutamate 5-semialdehyde from L-ornithine
Step 1 of 1: ornithine aminotransferase (EC 2.6.1.13). Genes: OAT (A0A8C9UFV2)
  a 2-oxocarboxylate + L-ornithine = L-glutamate 5-semialdehyde + an L-alpha-amino acid [RHEA:13877]
  L-ornithine + 2-oxoglutarate = L-glutamate 5-semialdehyde + L-glutamate [RHEA:25160]

Sub-pathway: L-proline from L-glutamate 5-semialdehyde
Step 1 of 1: pyrroline-5-carboxylate reductase (EC 1.5.1.2). Genes: ENSSCAG00000010880.1 (A0A8C9N864)
  L-proline + NAD(+) = (S)-1-pyrroline-5-carboxylate + NADH + 2 H(+) [RHEA:14105]
  L-proline + NADP(+) = (S)-1-pyrroline-5-carboxylate + NADPH + 2 H(+) [RHEA:14109]
Step 1 of 1: pyrroline-5-carboxylate reductase (EC 1.5.1.2). Genes: PYCR3 (A0A8C9KNN1), ENSSCAG00000010880.1 (A0A8C9N7L8)
  L-proline + NADP(+) = (S)-1-pyrroline-5-carboxylate + NADPH + 2 H(+) [RHEA:14109]
  L-proline + NAD(+) = (S)-1-pyrroline-5-carboxylate + NADH + 2 H(+) [RHEA:14105]
